Reactions with no subsystem in Faecalicatena contorta 2789STDY5834876
Subsystem of EMBL GEMs Faecalicatena contorta 2789STDY5834876, a genome-scale metabolic model of Faecalicatena contorta 2789STDY5834876. It holds 23 reactions and 21 genes.

- Acetaldehyde + H+ + NADPH -> Ethanol + NADP+ in the cytosol. Alcohol dehydrogenase (ethanol, NADP) (EC 1.1.1.71), encoded by WP_050640106.1.
- NAD+ + 1-Propanol <-> H+ + NADH + Propanal in the cytosol. Alcohol dehydrogenase (propanol) (EC 1.1.1.202), encoded by WP_055150541.1.
- NADP+ + Butanol -> Butanal + H+ + NADPH in the cytosol. Alcohol dehydrogenase (butanol) NADP depnedent (EC 1.1.1, 1.1.1.-, 1.1.1.1), encoded by MWG26_RS11620 [WP_055153459_1].
- Oxidized glutathione + 2 H2O <-> 2 Reduced glutathione + Hydrogen peroxide in the extracellular space. Glutathione peroxidase, encoded by WP_050639731.1.
- Acetoacetyl-CoA + H+ + NADH <-> NAD+ + S 3 Hydroxybutyryl CoA in the cytosol. 3 hydroxyacyl CoA dehydrogenase  acetoacetyl CoA, encoded by WP_083487148.1.
- S 3 Hydroxybutyryl CoA <-> Crotonoyl-CoA + H2O in the cytosol. 3 hydroxyacyl CoA dehydratase  3 hydroxybutanoyl CoA, no gene assigned.
- (S)-2-Acetolactate + H+ + NADPH -> (R)-2,3-Dihydroxy-3-methylbutanoate + NADP+ in the cytosol. Acetohydroxy acid isomeroreductase (EC 1.1.1.86), encoded by WP_050638703.1 or WP_050642427.1.
- 3-Oxohexanoyl-CoA + CoA -> Acetyl-CoA + Butanoyl-CoA in the cytosol. 3-ketoacyl-CoA thiolase (EC 2.3.1.9), no gene assigned.
- CoA + Pyruvate + Ferredoxin (oxidized form 4:2) <-> Acetyl-CoA + CO2 + H+ + Ferredoxin (reduced form 4:2) in the cytosol. Pyruvate synthase, encoded by nifJ [WP_025655100_1].
- H+ + NADH + 2 NADP+ + Ferredoxin (reduced form 4:2) -> NAD+ + 2 NADPH + Ferredoxin (oxidized form 4:2) in the cytosol. Ferredoxin : nadp reductase, encoded by WP_055153463.1.
- H2O + Carbon monoxide + Ferredoxin (oxidized form 4:2) -> CO2 + 2 H+ + Ferredoxin (reduced form 4:2) in the cytosol. Carbon monoxide dehydrogenase / acetyl-CoA synthase 2, encoded by WP_050641646.1 and WP_050641648.1 and WP_055153881.1.
- 8 H+ + Sulfite + 3 Ferredoxin (reduced form 4:2) -> 3 H2O + Hydrogen sulfide + 3 Ferredoxin (oxidized form 4:2) in the cytosol. Sulfite reductase (ferredoxin dependent), encoded by WP_050639720.1 and WP_055150427.1.
- 2 S-Adenosyl-L-methionine + Coproporphyrinogen III + 2 NADPH + 2 Ferredoxin (oxidized form 4:2) -> 2 CO2 + 2 5'-Deoxyadenosine + 2 H+ + 2 L-Methionine + 2 NADP+ + Protoporphyrinogen IX + 2 Ferredoxin (reduced form 4:2) in the cytosol. Oxygen Independent coproporphyrinogen-III oxidase, encoded by WP_055154797.1.
- 0.000215957 10-Formyltetrahydrofolate + 0.497466 L-Alanine + 0.000215957 S-Adenosyl-L-methionine + 0.286451 L-Arginine + 0.233442 L-Asparagine + 0.233442 L-Aspartate + 52.4155 ATP + 0.00504062 Calcium + 0.00504062 Chloride + 0.000557809 CoA + 9.68419e-05 Co2+ + 0.129292 CTP + 0.000686609 Cu2+ + 0.0886878 L-Cysteine + 0.0253397 DATP + 0.0261638 DCTP + 0.0261638 DGTP + 0.0253397 DTTP + 0.000215957 FAD + 0.00650293 Fe2+ + 0.00756142 Fe3+ + 0.254849 L-Glutamine + 0.254849 L-Glutamate + 0.59329 Glycine + 0.208303 GTP + 47.0666 H2O + 0.0917461 L-Histidine + 0.281354 L-Isoleucine + 0.189029 Potassium + 0.436303 L-Leucine + 0.332324 L-Lysine + 0.148832 L-Methionine + 0.00840103 Magnesium + 0.000215957 5,10-Methylenetetrahydrofolate + 0.000669178 Mn2+ + 9.68419e-05 Menaquinol 8 + 0.00177318 NAD+ + 0.000432883 NADP+ + 0.179414 L-Phenylalanine + 0.214074 L-Proline + 0.000215957 Pyridoxal 5'-phosphate + 0.000215957 Riboflavin + 0.208977 L-Serine + 0.004201 Sulfate + 0.000215957 5,6,7,8-Tetrahydrofolate + 0.000215957 Thiamine diphosphate + 0.245675 L-Threonine + 0.0550478 L-Tryptophan + 0.133541 L-Tyrosine + 0.0968419 Undecaprenyl-diphospho-N-acetylmuramoyl-(N-acetylglucosamine)-L-ala-D-glu-meso-2,6-diaminopimeloyl-D-ala-D-ala + 0.139553 UTP + 0.409798 L-Valine + 0.000330231 Zinc -> 52.2462 ADP + 52.2462 H+ + 52.242 Phosphate + 0.749462 Diphosphate in the cytosol. Biomass reaction, no gene assigned.
- H+ + NADH + O2 -> Hydrogen peroxide + NAD+ in the cytosol. NADH oxidase (EC 1.6.3.3), encoded by WP_055154369.1 and WP_055154371.1.
- 3-Phospho-D-glycerate <-> D-Glycerate 2-phosphate in the cytosol. Phosphoglycerate mutase (EC 5.4.2.12), encoded by WP_055154925.1.
- 2 Reduced glutathione + S-Sulfo-L-cysteine <-> L-Cysteine + Oxidized glutathione + H+ + Sulfite in the cytosol. SCYSSL, no gene assigned.
- L-Cysteine + H+ + NADPH -> L-Alanine + Hydrogen sulfide + NADP+ in the cytosol. Cysteine lyase (nadph), encoded by WP_055149891.1.
- L-Glutamate + Mercaptopyruvate -> 2-Oxoglutarate + L-Cysteine in the cytosol. Cysteine transaminase irreversible (EC 2.6.1.3), no gene assigned.
- LL-2,6-Diaminoheptanedioate + 2-Oxoglutarate -> L-Glutamate + H+ + H2O + 2,3,4,5-Tetrahydrodipicolinate in the cytosol. LL-diaminopimelate aminotransferase (EC 2.6.1.83), encoded by WP_050641670.1.
- H2O + L Cystathionine -> 2-Oxobutanoate + L-Cysteine + Ammonium in the cytosol. Cystathionine g lyase, encoded by WP_050641433.1.
- H2O + L Cystathionine -> L-Homocysteine + Ammonium + Pyruvate in the cytosol. Cystathionine b lyase, encoded by WP_050641433.1.
- L-Homocysteine + L-Serine -> H2O + L Cystathionine in the cytosol. Cystathionine b synthase, no gene assigned.

Genes: WP_050640106.1, WP_055150541.1, MWG26_RS11620, WP_050641646.1, WP_050641648.1, WP_055153881.1, WP_055154797.1, WP_055149891.1, WP_050641433.1, WP_050641670.1, WP_055153463.1, WP_050639731.1, WP_083487148.1, WP_050638703.1, WP_050642427.1, WP_055154369.1, WP_055154371.1, WP_055154925.1, nifJ, WP_050639720.1, WP_055150427.1